Regulation of actin cytoskeleton - Scophthalmus maximus (turbot)
KEGG pathway smau04810
Organism: Scophthalmus maximus (turbot) (Eukaryotes > Animals > Fishes > other Teleostei)
Genes are placed on KEGG's reference pathway by orthology. The organism may not use every step.
Class: Cellular Processes > Cell motility

## Interactions and regulation (reference wiring, genes placed by orthology)
  1-Acyl-sn-glycerol 3-phosphate activates lpar1 group (lpar1, lpar2a, lpar2b, lpar5b, lpar4, 118316839 [LPAR4]).
  lpar1 group activates gna12a/gna13b/118288004 [GNA13].
  gna12a/gna13b/118288004 [GNA13] activates arhgef1/arhgef12a.
  arhgef1/arhgef12a activates rhoca group (rhoca, rhoab, 118309280 [RHOA], 118316432 [RHOA], 118316719 [RHOA], 118316720 [RHOA]).
  rhoca group activates rock1/rock2a/118290327 [ROCK2] and diaph2/118318994 [DIAPH1].
  rhoca group inhibits rac1b group (rac1b, rac3b, rac3a, 118288140 [RAC1], 118313172 [RAC2]).
  rac1b group activates iqgap1/iqgap3/iqgap2, baiap2b/baiap2a/zgc:158689 and pak1 group (pak1, pak2b, pak4, pak5, 118286072 [PAK2], 118301234 [PAK3], 118286590 [PAK6], 118290667 [PAK6]).
  rac1b group inhibits the complex of abi2b/118282820 [ABI2] + nckap1/nckap1l + cyfip1/cyfip2.
  pak1 group phosphorylates arhgef6/arhgef7b/arhgef7a and limk1a/limk2/118300558 [LIMK1].
  pak1 group inhibits mylka group (mylka, mylk5, mylk4a, mylk4b, 118287689 [MYLK]) by phosphorylation.
  arhgef6/arhgef7b/arhgef7a activates git1 and rac1b group.
  arhgef6/arhgef7b/arhgef7a inhibits arhgef1/arhgef12a.
  git1 inhibits pxnb/118309241 [PXN].
  mylka group phosphorylates myl2a group (myl2a, myl2b, myl7, myl9b, myl12.1, myl12.2, mylpfb, mylpfa, 118284848 [MYL5]).
  limk1a/limk2/118300558 [LIMK1] inhibits cfl1l/cfl2/cfl1 by phosphorylation.
  The complex of abi2b/118282820 [ABI2] + nckap1/nckap1l + cyfip1/cyfip2 inhibits the complex of wasf1 + brk1.
  The complex of wasf1 + brk1 activates arpc2 group (arpc2, arpc3, arpc4, arpc5b, 118283627 [ACTR2], zgc:101810, 118282676 [ACTR3], 118310381 [ACTR3], zgc:86896, 118312772 [ARPC1A_B], 118312871 [ARPC1A_B], 118309959 [ARPC4], 118311701 [ARPC5]).
  baiap2b/baiap2a/zgc:158689 activates wasf2.
  wasf2 activates arpc2 group.
  rock1/rock2a/118290327 [ROCK2] activates myl2a group.
  rock1/rock2a/118290327 [ROCK2] phosphorylates slc9a1a/118291840 [SLC9A1], pip5k1ba group (pip5k1ba, pip5k1bb, pip5k1ca, pip4k2aa, pip4k2ca, pikfyve, 118291691 [PIP5K], 118307895 [PIP5K], 118311564 [PIP5K], 118309387 [PIP4K2], 118312057 [PIP4K2]) and limk1a/limk2/118300558 [LIMK1].
  rock1/rock2a/118290327 [ROCK2] inhibits ppp1cab group (ppp1cab, ppp1caa, ppp1cc, ppp1r12a, zmp:0000001167, ppp1r12c, 118286475 [PPP1C], 118289817 [PPP1C], 118301616 [PPP1C], 118317037 [PPP1R12B]) by phosphorylation.
  pip5k1ba group is linked to 118283401 [VCL]/118286959 [VCL] and actn1/actn4 via 1-Phosphatidyl-D-myo-inositol 4,5-bisphosphate/1-Phosphatidyl-1D-myo-inositol 3,4-bisphosphate.
  slc9a1a/118291840 [SLC9A1] activates ezra group (ezra, ezrb, 118282728 [RDX], 118317010 [RDX], 118300121 [MSN], 118319498 [MSN]).
  ppp1cab group inhibits myl2a group by dephosphorylation.
  diaph2/118318994 [DIAPH1] activates pfn2a/118318111 [PFN].
  cxcl12a/cxcl12b activates 118282861 [CXCR4]/118311777 [CXCR4].
  118282861 [CXCR4]/118311777 [CXCR4] activates gna12a/gna13b/118288004 [GNA13].
  f2 activates f2r/118300474 [F2R].
  f2r/118300474 [F2R] activates gna12a/gna13b/118288004 [GNA13].
  ins/118301540 [INS]/118319531 [INS] activates egfra group (egfra, fgfr1b, fgfr1a, fgfr2, fgfr3, fgfr4, pdgfra, pdgfrb, 118291002 [EGFR], 118300833 [PDGFRB]).
  egfra group activates sos2/118312651 [SOS].
  sos2/118312651 [SOS] activates hrasb group (hrasb, kras, rras, rras2, mrasa, zgc:55558).
  hrasb group activates araf group (araf, braf, raf1a, mos), pik3cb group (pik3cb, pik3cd, pik3r1, pik3r2, pik3r3b, zgc:158659, 118311138 [PIK3CA_B_D], 118317994 [PIK3CA_B_D], 118311687 [PIK3R1_2_3], 118313435 [PIK3R1_2_3], 118318227 [PIK3R1_2_3]) and arhgef6.
  araf group phosphorylates map2k1/map2k2b/map2k2a.
  map2k1/map2k2b/map2k2a phosphorylates mapk3/mapk1.
  mapk3/mapk1 inhibits rock1/rock2a/118290327 [ROCK2] by phosphorylation.
  arhgef6 activates rac1b group.
  egf group (egf, fgf1a, fgf2, fgf9, fgf8a, fgf10a, fgf7, fgf4, fgf3, fgf8b, fgf5, fgf17, fgf22, fgf20b, fgf24, fgf16, fgf19, fgf21, fgf23, pdgfab, pdgfba, pdgfd, pdgfc, 118300639 [FGF1], 118282633 [FGF], 118312166 [FGF], 118313488 [FGF], 118315749 [FGF], 118319180 [FGF], 118320035 [FGF], 118315748 [FGF23], 118312537 [PDGFA]) activates egfra group.
  fn1b/fn1a activates itga1 group (itga1, itga3b, itga4, itga5, itga6a, itga6b, itga7, itga8, itga9, itga10, itga11a, itga11b, itgav, zmp:0000001082, itgb1a, itgb2, itgb3a, itgb4, itgb5, itgb6, itgb8, 118313489 [ITGA2], 118289044 [ITGA3], 118309646 [ITGA5], 118319755 [ITGA6], 118287144 [ITGAM], 118287038 [ITGB3]).
  itga1 group activates src/118309134 [SRC] and the complex of crkl/crk/118300500 [CRK] + bcar1 + ptk2aa/118291873 [PTK2].
  src/118309134 [SRC] phosphorylates arhgap35a/arhgap35b.
  arhgap35a/arhgap35b inhibits rhoca group.
  The complex of crkl/crk/118300500 [CRK] + bcar1 + ptk2aa/118291873 [PTK2] activates dock1.
  dock1 activates rac1b group.
  Acetylcholine activates bdkrb1 group (bdkrb1, chrm2a, chrm3a, chrm3b, chrm5a, chrm5b, 118286500 [BDKRB2], 118286765 [BDKRB2], si:dkey-63b1.1, 118315894 [CHRM2], 118311276 [CHRM4], 118314788 [CHRM4]).
  bdkrb1 group activates gng12a/gng12b/118288484 [GNG12].
  gng12a/gng12b/118288484 [GNG12] activates fgd1/fgd and pak1 group.
  fgd1/fgd activates cdc42 group (cdc42, cdc42l, 118292270 [CDC42], 118317039 [CDC42]).
  cdc42 group activates pak1 group, iqgap1/iqgap3/iqgap2, 118302359 [DIAPH3] and waslb/wasla.
  118302359 [DIAPH3] activates baiap2b/baiap2a/zgc:158689.
  baiap2b/baiap2a/zgc:158689 activates enah.
  waslb/wasla activates arpc2 group.
  kng1 activates bdkrb1 group.
  c5 group (c5, c6.2, c7b, c8a, c8g, 118284494 [C9], 118284495 [C9]) activates akt3a group (akt3a, akt1, akt2, akt3b, 118300732 [AKT]).
  akt3a group activates rgcc/si:dkey-27i16.2 by phosphorylation.
  rgcc/si:dkey-27i16.2 activates rhoca group.
  vav2 group (vav2, vav3a, tiam1b, tiam1a, 118310373 [VAV], 118311866 [VAV]) is linked to pik3cb group via Phosphatidylinositol-3,4,5-trisphosphate.
  vav2 group activates rac1b group.
  apc/apc2 activates spata13/arhgef4.
  spata13/arhgef4 activates rac1b group.
  actb2/actb1/118313854 [ACTB_G1] binds arpc2 group.
  cyribb/fam49al/118310614 [CYRI] inhibits rac1b group.
  actb2/actb1/118313854 [ACTB_G1] binds cfl1l/cfl2/cfl1, pfn2a/118318111 [PFN] and tmsb2/118282482 [TMSB4].
  ssh1b group (ssh1b, ssh2a, ssh2b, ssh1a, si:ch211-203d1.3) dephosphorylates cfl1l/cfl2/cfl1.
  myh9a group (myh9a, myh11a, 118288546 [MYH9s], 118289024 [MYH9s], 118289067 [MYH9s], 118312579 [MYH9s]) binds actb2/actb1/118313854 [ACTB_G1] and myl2a group.
  118283401 [VCL]/118286959 [VCL] is linked to pip5k1ba group via 1-Phosphatidyl-D-myo-inositol 4,5-bisphosphate/1-Phosphatidyl-1D-myo-inositol 3,4-bisphosphate.
  pip5k1ba group inhibits gsna group (gsna, scin, scinlb, scinla).

## Genes
  118282482: thymosin, beta 4 [K05764]
  itgb5 (118282496): integrin beta-5 [K06588]
  fgf23 (118282612): fibroblast growth factor 23 [K22428]
  118282633: fibroblast growth factor 6-like [K04358]
  mrasa (118282675): ras-related protein M-Ras [K07831]
  118282676: actin-related protein 3 [K18584]
  118282728: radixin-like isoform X1 [K05762]
  118282820: abl interactor 2 [K05751]
  rgcc (118282836): regulator of cell cycle RGCC isoform X2 [K26108]
  118282861: C-X-C chemokine receptor type 4 [K04189]
  mylka (118282883): myosin light chain kinase, smooth muscle isoform X1 [K00907; EC 2.7.11.18]
  itga4 (118282930): integrin alpha-4 [K06483]
  fgf9 (118282991): fibroblast growth factor 4 [K04358]
  itga6a (118283039): integrin alpha-6 isoform X1 [K06485]
  itgb2 (118283150): integrin beta-2 [K06464]
  itga9 (118283311): integrin alpha-9 [K06585]
  akt3a (118283369): RAC-gamma serine/threonine-protein kinase isoform X1 [K04456; EC 2.7.11.1]
  118283401: vinculin-like isoform X3 [K05700]
  cfl1l (118283517): non-muscle cofilin 1-like [K05765]
  zgc:158659 (118283618): phosphatidylinositol 4,5-bisphosphate 3-kinase catalytic subunit alpha isoform [K00922; EC 2.7.1.153]
  118283627: actin-related protein 2-B [K17260]
  cxcl12a (118283653): chemokine (C-X-C motif) ligand 12a (stromal cell-derived factor 1) [K10031]
  nckap1 (118283906): nck-associated protein 1 isoform X1 [K05750]
  fgf8a (118283913): fibroblast growth factor 8 [K04358]
  fgfr2 (118284041): fibroblast growth factor receptor 2 isoform X1 [K05093; EC 2.7.10.1]
  chrm3a (118284088): muscarinic acetylcholine receptor M3 isoform X1 [K04131]
  c6.2 (118284462): complement component C6 isoform X1 [K03995]
  c7b (118284463): complement component 7b [K03996]
  118284494: complement component 9 [K04000]
  118284495: complement component 9 [K04000]
  zgc:101810 (118284676): actin-related protein 2 [K17260]
  pik3r1 (118284803): phosphatidylinositol 3-kinase regulatory subunit alpha isoform X1 [K02649]
  itga1 (118284815): integrin alpha-1 [K06480]
  118284848: myosin regulatory light chain 5 [K12753]
  arpc3 (118284870): actin-related protein 2/3 complex subunit 3 [K05756]
  gsna (118284891): gelsolin a isoform X1 [K05768]
  fgf10a (118284924): fibroblast growth factor 10a [K04358]
  iqgap3 (118284953): ras GTPase-activating-like protein IQGAP3 isoform X1 [K05767]
  apc (118284967): adenomatous polyposis coli protein [K02085]
  lpar1 (118285037): lysophosphatidic acid receptor 1 isoform X1 [K04289]
  ssh1b (118285087): protein phosphatase Slingshot homolog 1 isoform X1 [K05766; EC 3.1.3.16, 3.1.3.48]
  pip5k1ba (118285166): phosphatidylinositol-4-phosphate 5-kinase, type I, beta a isoform X3 [K00889; EC 2.7.1.68]
  fgfr1b (118285274): fibroblast growth factor receptor 1b [K04362; EC 2.7.10.1]
  vav2 (118285362): guanine nucleotide exchange factor VAV2 isoform X1 [K05730]
  crkl (118285596): crk-like protein [K04438]
  ezra (118285809): ezrin a [K08007]
  akt1 (118285885): RAC-alpha serine/threonine-protein kinase isoform X1 [K04456; EC 2.7.11.1]
  rock2a (118285968): rho-associated protein kinase 2 isoform X1 [K17388; EC 2.7.11.39]
  118286072: serine/threonine-protein kinase PAK 2 [K04410; EC 2.7.11.1]
  bdkrb1 (118286121): B1 bradykinin receptor [K03916]
  fgfr3 (118286161): fibroblast growth factor receptor 3 isoform X1 [K05094; EC 2.7.10.1]
  118286475: serine/threonine-protein phosphatase PP1-beta catalytic subunit-like isoform X1 [K06269; EC 3.1.3.16]
  118286500: bradykinin receptor B2 [K03916]
  sos2 (118286504): son of sevenless homolog 2 isoform X1 [K03099]
  actn1 (118286505): alpha-actinin-1 isoform X1 [K05699]
  118286590: serine/threonine-protein kinase PAK 6 [K05735; EC 2.7.11.1]
  chrm5a (118286646): muscarinic acetylcholine receptor M5a [K04133]
  118286765: bradykinin receptor B2 [K03916]
  cfl2 (118286792): cofilin-2 isoform X1 [K05765]
  braf (118286951): serine/threonine-protein kinase B-raf isoform X1 [K04365; EC 2.7.11.1]
  118286959: vinculin [K05700]
  rac3b (118286998): ras-related C3 botulinum toxin substrate 3b isoform X1 [K07861]
  118287038: integrin beta-3-like [K06493]
  118287144: integrin alpha-M isoform X1 [K06461]
  baiap2b (118287189): brain-specific angiogenesis inhibitor 1-associated protein 2 isoform X2 [K05627]
  itgb4 (118287424): integrin beta-4 isoform X1 [K06525]
  itga3b (118287468): integrin alpha-3b [K06482]
  ppp1cab (118287666): protein phosphatase 1, catalytic subunit, alpha isozyme b [K06269; EC 3.1.3.16]
  mylpfb (118287675): myosin regulatory light chain 2, skeletal muscle [K12758]
  118287689: myosin light chain kinase, smooth muscle isoform X1 [K00907; EC 2.7.11.18]
  myl12.1 (118287783): myosin, light chain 12, genome duplicate 1 [K12757]
  cyribb (118287793): CYFIP-related Rac1 interactor B isoform X2 [K27976]
  118288004: guanine nucleotide-binding protein subunit alpha-13 isoform X1 [K04639]
  fgf21 (118288030): fibroblast growth factor 21 [K22429]
  chrm3b (118288090): muscarinic acetylcholine receptor M1 [K04131]
  dock1 (118288095): dedicator of cytokinesis protein 1 isoform X1 [K13708]
  118288140: ras-related C3 botulinum toxin substrate 1 [K04392]
  waslb (118288170): WASP like actin nucleation promoting factor b isoform X2 [K23612]
  mylk5 (118288192): myosin light chain kinase, smooth muscle isoform X1 [K00907; EC 2.7.11.18]
  rac1b (118288204): ras-related C3 botulinum toxin substrate 1b [K04392]
  itgb3a (118288215): integrin beta-3a [K06493]
  actb2 (118288414): actin, cytoplasmic 2 [K05692]
  mapk3 (118288438): mitogen-activated protein kinase 3 [K04371; EC 2.7.11.24]
  zgc:86896 (118288455): actin-related protein 2/3 complex subunit 1A-A isoform X1 [K05757]
  118288484: guanine nucleotide-binding protein G(I)/G(S)/G(O) subunit gamma-12-like [K04347]
  gna13b (118288516): guanine nucleotide-binding protein subunit alpha-13b [K04639]
  baiap2a (118288538): brain-specific angiogenesis inhibitor 1-associated protein 2a isoform X3 [K05627]
  118288546: myosin-9 isoform X1 [K10352]
  lpar2a (118288583): lysophosphatidic acid receptor 2a [K04291]
  zgc:55558 (118288595): GTPase KRas [K07827]
  rras (118288685): ras-related protein R-Ras [K07830]
  pdgfab (118288941): platelet-derived growth factor alpha polypeptide b [K04359]
  rac3a (118289018): ras-related C3 botulinum toxin substrate 3a [K07861]
  118289024: myosin-10 isoform X1 [K10352]
  mylpfa (118289039): myosin regulatory light chain 2, skeletal muscle [K12758]
  118289044: integrin alpha-3-like isoform X1 [K06482]
  118289067: myosin-11-like [K10352]
  ppp1caa (118289517): protein phosphatase 1, catalytic subunit, alpha isozyme a [K06269; EC 3.1.3.16]
  chrm2a (118289690): muscarinic acetylcholine receptor M2a [K04130]
  chrm5b (118289764): muscarinic acetylcholine receptor M5b [K04133]
  enah (118289801): protein enabled homolog isoform X3 [K05746]
  118289817: serine/threonine-protein phosphatase PP1-beta catalytic subunit [K06269; EC 3.1.3.16]
  pak5 (118289895): serine/threonine-protein kinase PAK 5 isoform X1 [K05736; EC 2.7.11.1]
  wasf1 (118289925): wiskott-Aldrich syndrome protein family member 1 isoform X1 [K05753]
  ezrb (118290198): ezrin b isoform X1 [K08007]
  118290327: rho-associated protein kinase 2 isoform X1 [K17388; EC 2.7.11.39]
  118290667: serine/threonine-protein kinase PAK 6-like [K05735; EC 2.7.11.1]
  si:dkey-63b1.1 (118290696): B2 bradykinin receptor [K03916]
  118291002: melanoma receptor tyrosine-protein kinase-like isoform X1 [K04361; EC 2.7.10.1]
  vav3a (118291010): guanine nucleotide exchange factor VAV [K05730]
  itgb1a (118291086): integrin beta-1a isoform X1 [K05719]
  mos (118291110): proto-oncogene serine/threonine-protein kinase mos [K04367; EC 2.7.11.1]
  spata13 (118291144): uncharacterized protein spata13 isoform X1 [K05769]
  arhgef4 (118291240): uncharacterized protein arhgef4 isoform X2 [K05769]
  pip4k2aa (118291465): phosphatidylinositol 5-phosphate 4-kinase type-2 alpha isoform X1 [K00920; EC 2.7.1.149]
  c8g (118291467): complement component C8 gamma chain [K03999]
  wasf2 (118291608): wiskott-Aldrich syndrome protein family member 2 [K05748]
  itgb8 (118291677): integrin beta-8 isoform X1 [K06591]
  118291691: phosphatidylinositol 4-phosphate 5-kinase type-1 alpha isoform X1 [K00889; EC 2.7.1.68]
  118291840: Na(+)/H(+) exchanger beta-like isoform X1 [K05742]
  ptk2aa (118291845): protein tyrosine kinase 2aa isoform X1 [K05725; EC 2.7.10.2]
  118291873: focal adhesion kinase 1-like isoform X9 [K05725; EC 2.7.10.2]
  scin (118291935): adseverin [K05768]
  ppp1r12a (118292242): protein phosphatase 1 regulatory subunit 12A isoform X1 [K06270]
  118292270: cell division control protein 42 homolog [K04393]
  tiam1b (118294629): rho guanine nucleotide exchange factor TIAM1 isoform X1 [K05731]
  actn4 (118295745): alpha-actinin-4 isoform X1 [K05699]
  itga10 (118297955): integrin alpha-10 [K06586]
  arhgap35a (118298963): rho GTPase-activating protein 35 [K05732]
  arhgef12a (118299011): rho guanine nucleotide exchange factor 12 isoform X1 [K07532]
  pik3cb (118299147): phosphatidylinositol 4,5-bisphosphate 3-kinase catalytic subunit beta isoform isoform X1 [K00922; EC 2.7.1.153]
  akt2 (118299293): RAC-beta serine/threonine-protein kinase [K04456; EC 2.7.11.1]
  limk1a (118299363): LIM domain kinase 1a isoform X1 [K05743; EC 2.7.11.1]
  ssh2a (118299451): protein phosphatase Slingshot homolog 2 isoform X1 [K05766; EC 3.1.3.16, 3.1.3.48]
  git1 (118299452): ARF GTPase-activating protein GIT1 isoform X1 [K05737]
  pak1 (118299566): serine/threonine-protein kinase PAK 1 isoform X1 [K04409; EC 2.7.11.1]
  crk (118299667): adapter molecule crk [K04438]
  pak4 (118299742): serine/threonine-protein kinase PAK 4 [K05734; EC 2.7.11.1]
  slc9a1a (118299746): Na(+)/H(+) exchanger beta isoform X1 [K05742]
  lpar5b (118299799): lysophosphatidic acid receptor 5b [K04275]
  pdgfd (118299818): platelet-derived growth factor D [K05450]
  118300121: moesin isoform X1 [K05763]
  ins (118300315): insulin [K04526]
  arhgap35b (118300369): rho GTPase-activating protein 35 [K05732]
  ssh2b (118300442): protein phosphatase Slingshot homolog 2b isoform X1 [K05766; EC 3.1.3.16, 3.1.3.48]
  118300474: coagulation factor II (thrombin) receptor [K03914]
  118300500: C-crk adapter molecule crk [K04438]
  118300558: LIM domain kinase 1 [K05743; EC 2.7.11.1]
  118300639: fibroblast growth factor 1-like [K18496]
  118300732: RAC-beta serine/threonine-protein kinase [K04456; EC 2.7.11.1]
  118300833: platelet-derived growth factor receptor beta isoform X1 [K05089; EC 2.7.10.1]
  tiam1a (118301007): rho guanine nucleotide exchange factor TIAM1 isoform X1 [K05731]
  fgfr4 (118301227): fibroblast growth factor receptor 4 [K05095; EC 2.7.10.1]
  118301234: serine/threonine-protein kinase PAK 3 isoform X1 [K05733; EC 2.7.11.1]
  118301540: insulin [K04526]
  118301616: serine/threonine-protein phosphatase PP1-beta catalytic subunit [K06269; EC 3.1.3.16]
  fgf7 (118301795): fibroblast growth factor 7 [K04358]
  fn1b (118301928): fibronectin 1b isoform X1 [K05717]
  itga11a (118301967): integrin alpha-11a isoform X1 [K06587]
  itga8 (118302043): integrin alpha-8 [K06584]
  fgf4 (118302285): fibroblast growth factor 4 [K04358]
  fgf3 (118302291): fibroblast growth factor 3 [K04358]
  fgf19 (118302292): fibroblast growth factor 19 [K22603]
  118302359: diaphanous 3 [K05745]
  rras2 (118302474): ras-related protein R-Ras2 [K07830]
  itgb6 (118302507): integrin beta-6 [K06589]
  iqgap1 (118302710): ras GTPase-activating-like protein IQGAP1 isoform X1 [K16848]
  arpc2 (118304066): actin-related protein 2/3 complex subunit 2 [K05758]
  118307895: phosphatidylinositol 4-phosphate 5-kinase type-1 alpha isoform X1 [K00889; EC 2.7.1.68]
  nckap1l (118308858): nck-associated protein 1-like [K05750]
  118309134: proto-oncogene tyrosine-protein kinase Src-like isoform X1 [K05704; EC 2.7.10.2]
  cdc42 (118309149): cell division control protein 42 homolog [K04393]
  118309241: paxillin [K05760]
  myl2a (118309247): myosin regulatory light chain 2a [K10351]
  118309280: transforming protein RhoA [K04513]
  myl9b (118309319): myosin regulatory light polypeptide 9b [K12755]
  brk1 (118309385): probable protein BRICK1 [K05752]
  118309387: phosphatidylinositol 5-phosphate 4-kinase type-2 gamma-like isoform X2 [K00920; EC 2.7.1.149]
  rhoca (118309460): ras homolog family member Ca [K04513]
  118309646: integrin alpha-5 [K06484]
  itga7 (118309748): integrin alpha-7 isoform X1 [K06583]
  arpc4 (118309761): actin-related protein 2/3 complex subunit 4 [K05755]
  118309959: actin-related protein 2\/3 complex subunit 4 [K05755]
  arhgef7b (118309970): rho guanine nucleotide exchange factor 7b isoform X1 [K13710]
  rock1 (118310370): rho-associated protein kinase 1 isoform X1 [K04514; EC 2.7.11.39]
  118310373: guanine nucleotide exchange factor VAV [K05730]
  118310381: actin-related protein 3 [K18584]
  118310614: CYFIP-related Rac1 interactor [K27976]
  egfra (118310623): epidermal growth factor receptor [K04361; EC 2.7.10.1]
  pik3r2 (118310786): phosphatidylinositol 3-kinase regulatory subunit beta [K02649]
  fam49al (118310935): CYFIP-related Rac1 interactor A isoform X1 [K27976]
  c8a (118311071): complement component C8 alpha chain isoform X1 [K03997]
  118311138: phosphatidylinositol 4,5-bisphosphate 3-kinase catalytic subunit alpha isoform [K00922; EC 2.7.1.153]
  map2k2b (118311178): dual specificity mitogen-activated protein kinase kinase 2b [K04369; EC 2.7.12.2]
  mylk4a (118311181): myosin light chain kinase 2, skeletal/cardiac muscle isoform X1 [K00907; EC 2.7.11.18]
  118311276: muscarinic acetylcholine receptor M4 [K04132]
  118311564: phosphatidylinositol 4-phosphate 5-kinase type-1 gamma-like isoform X2 [K00889; EC 2.7.1.68]
  myl12.2 (118311583): myosin, light chain 12, genome duplicate 2 isoform X1 [K12757]
  118311687: phosphatidylinositol 3-kinase regulatory subunit gamma isoform X1 [K02649]
  pfn2a (118311694): profilin 2a isoform X1 [K05759]
  118311701: actin-related protein 2\/3 complex subunit 5 [K05754]
  scinlb (118311729): scinderin like b [K05768]
  gng12a (118311739): guanine nucleotide-binding protein G(I)/G(S)/G(O) subunit gamma-12a [K04347]
  itga6b (118311752): integrin alpha-6b isoform X1 [K06485]
  118311777: C-X-C chemokine receptor type 4 [K04189]
  118311866: guanine nucleotide exchange factor VAV [K05730]
  actb1 (118311874): actin, cytoplasmic 1 [K05692]
  myh9a (118311947): myosin-9a [K10352]
  118312057: phosphatidylinositol 5-phosphate 4-kinase type-2 beta isoform X1 [K00920; EC 2.7.1.149]
  akt3b (118312142): RAC-gamma serine/threonine-protein kinase isoform X1 [K04456; EC 2.7.11.1]
  118312166: fibroblast growth factor 20-like [K04358]
  118312537: platelet-derived growth factor subunit A-like [K04359]
  lpar2b (118312546): lysophosphatidic acid receptor 2b [K04291]
  118312579: myosin-10-like isoform X1 [K10352]
  118312651: son of sevenless [K03099]
  pdgfba (118312714): trithorax group protein osa [K17386]
  myh11a (118312739): myosin-11a isoform X1 [K10352]
  118312772: actin-related protein 2\/3 complex subunit 1B-like [K05757]
  cxcl12b (118312837): chemokine (C-X-C motif) ligand 12b (stromal cell-derived factor 1) [K10031]
  118312871: actin-related protein 2\/3 complex subunit 1A [K05757]
  gna12a (118312928): guanine nucleotide-binding protein subunit alpha-12a isoform X1 [K04346]
  118313172: Ras-related C3 botulinum toxin substrate 2 [K07860]
  fgf8b (118313182): fibroblast growth factor 8b [K04358]
  zmp:0000001082 (118313260): integrin alpha-D [K05718]
  ppp1r12c (118313263): protein phosphatase 1 regulatory subunit 12C isoform X1 [K17457]
  118313435: phosphatidylinositol 3-kinase regulatory subunit alpha-like [K02649]
  ppp1cc (118313464): serine/threonine-protein phosphatase PP1-gamma catalytic subunit A [K06269; EC 3.1.3.16]
  limk2 (118313470): LIM domain kinase 2 [K05744; EC 2.7.11.1]
  118313488: fibroblast growth factor 10-like [K04358]
  118313489: integrin alpha-2-like [K06481]
  ssh1a (118313545): protein phosphatase Slingshot homolog 1 isoform X1 [K05766; EC 3.1.3.16, 3.1.3.48]
  myl2b (118313622): myosin, light chain 2b, regulatory, cardiac, slow [K10351]
  myl7 (118313632): myosin regulatory light chain 2, atrial isoform isoform X1 [K12754]
  iqgap2 (118313648): ras GTPase-activating-like protein IQGAP2 isoform X1 [K05767]
  fgfr1a (118313772): fibroblast growth factor receptor 1-A isoform X1 [K04362; EC 2.7.10.1]
  118313854: actin, non-muscle 6.2-like [K05692]
  mapk1 (118313913): mitogen-activated protein kinase 1 [K04371; EC 2.7.11.24]
  fgf5 (118314017): fibroblast growth factor 5 [K04358]
  pxnb (118314071): verprolin isoform X1 [K05760]
  fgf17 (118314091): fibroblast growth factor 17 isoform X1 [K04358]
  f2r (118314357): proteinase-activated receptor 1 [K03914]
  araf (118314403): serine/threonine-protein kinase A-Raf [K08845; EC 2.7.11.1]
  c5 (118314459): complement C5 isoform X1 [K03994]
  zgc:158689 (118314581): brain-specific angiogenesis inhibitor 1-associated protein 2 isoform X1 [K05627]
  pip5k1bb (118314598): phosphatidylinositol 4-phosphate 5-kinase type-1 beta [K00889; EC 2.7.1.68]
  118314788: muscarinic acetylcholine receptor M4 [K04132]
  bcar1 (118314880): breast cancer anti-estrogen resistance protein 1 isoform X1 [K05726]
  map2k1 (118314932): dual specificity mitogen-activated protein kinase kinase 1 [K04368; EC 2.7.12.2]
  itga11b (118315050): integrin alpha-11 isoform X1 [K06587]
  kras (118315197): GTPase KRas isoform X1 [K07827]
  cdc42l (118315578): cell division cycle 42, like [K04393]
  wasla (118315581): WASP like actin nucleation promoting factor a isoform X1 [K23612]
  abi2b (118315708): abl interactor 2b isoform X1 [K05751]
  118315748: fibroblast growth factor 23-like [K22428]
  118315749: fibroblast growth factor 6-like [K04358]
  118315894: muscarinic acetylcholine receptor M2 [K04130]
  hrasb (118315960): HRas proto-oncogene, GTPase b [K02833]
  zmp:0000001167 (118316000): protein phosphatase 1 regulatory subunit 12A isoform X1 [K06270]
  itga5 (118316233): integrin alpha-5 [K06484]
  118316432: rho-related GTP-binding protein RhoA-C isoform X1 [K04513]
  rhoab (118316667): rho-related GTP-binding protein RhoA-B [K04513]
  118316719: rho-related GTP-binding protein RhoA-D [K04513]
  118316720: rho-related GTP-binding protein RhoA-C-like [K04513]
  f2 (118316743): prothrombin [K01313; EC 3.4.21.5]
  fgd (118316800): faciogenital dysplasia isoform X2 [K05722]
  118316839: lysophosphatidic acid receptor 4 [K04275]
  raf1a (118316902): raf-1 proto-oncogene, serine/threonine kinase a isoform X1 [K04366; EC 2.7.11.1]
  fgd1 (118316916): FYVE, RhoGEF and PH domain-containing protein 1 isoform X1 [K05720]
  pip4k2ca (118316974): phosphatidylinositol 5-phosphate 4-kinase type-2 gamma [K00920; EC 2.7.1.149]
  118317010: radixin isoform X1 [K05762]
  118317037: protein phosphatase 1 regulatory subunit 12B [K12329]
  118317039: cell division control protein 42 homolog isoform X1 [K04393]
  src (118317056): proto-oncogene tyrosine-protein kinase Src isoform X1 [K05704; EC 2.7.10.2]
  pik3cd (118317506): phosphatidylinositol 4,5-bisphosphate 3-kinase catalytic subunit delta isoform [K00922; EC 2.7.1.153]
  pik3r3b (118317729): phosphoinositide-3-kinase, regulatory subunit 3b (gamma) isoform X1 [K02649]
  pdgfra (118317851): platelet-derived growth factor receptor alpha isoform X1 [K04363; EC 2.7.10.1]
  arhgef1 (118317885): rho guanine nucleotide exchange factor 1b isoform X1 [K12330]
  scinla (118317892): scinderin like a [K05768]
  gng12b (118317895): guanine nucleotide-binding protein G(I)/G(S)/G(O) subunit gamma-12 [K04347]
  118317994: phosphatidylinositol 4,5-bisphosphate 3-kinase catalytic subunit alpha isoform [K00922; EC 2.7.1.153]
  kng1 (118318001): kininogen-1 [K03898]
  arpc5b (118318006): actin-related protein 2/3 complex subunit 5b [K05754]
  apc2 (118318043): adenomatous polyposis coli protein 2 [K02085]
  118318111: profilin-2 isoform X1 [K05759]
  118318227: phosphatidylinositol 3-kinase regulatory subunit gamma-like isoform X1 [K02649]
  pak2b (118318287): serine/threonine-protein kinase PAK 2b [K04410; EC 2.7.11.1]
  cyfip1 (118318537): cytoplasmic FMR1-interacting protein 1 homolog [K05749]
  pip5k1ca (118318582): phosphatidylinositol 4-phosphate 5-kinase type-1 gamma isoform X1 [K00889; EC 2.7.1.68]
  mylk4b (118318678): myosin light chain kinase 2, skeletal/cardiac muscle isoform X1 [K00907; EC 2.7.11.18]
  fgf22 (118318793): fibroblast growth factor 22 [K04358]
  map2k2a (118318813): dual specificity mitogen-activated protein kinase kinase 2a [K04369; EC 2.7.12.2]
  lpar4 (118318992): lysophosphatidic acid receptor 4 [K04275]
  118318994: diaphanous 1 [K05740]
  diaph2 (118319008): protein diaphanous homolog 2 isoform X1 [K05741]
  arhgef6 (118319017): rho guanine nucleotide exchange factor 6 isoform X1 [K05729]
  118319180: fibroblast growth factor 18 isoform X1 [K04358]
  si:ch211-203d1.3 (118319273): protein phosphatase Slingshot homolog 3 [K05766; EC 3.1.3.16, 3.1.3.48]
  si:dkey-27i16.2 (118319358): regulator of cell cycle RGCC-like isoform X2 [K26108]
  tmsb2 (118319406): thymosin beta [K05764]
  fgf1a (118319415): putative fibroblast growth factor 1 [K18496]
  cfl1 (118319417): cofilin-1 isoform X1 [K05765]
  pdgfc (118319480): platelet-derived growth factor C [K05450]
  118319498: moesin-like isoform X1 [K05763]
  cyfip2 (118319519): cytoplasmic FMR1-interacting protein 2 [K05749]
  118319531: insulin-like [K04526]
  pdgfrb (118319653): platelet-derived growth factor receptor beta [K05089; EC 2.7.10.1]
  fgf20b (118319685): fibroblast growth factor 20b [K04358]
  118319755: integrin alpha-6 [K06485]
  fgf2 (118319853): fibroblast growth factor 2 [K18497]
  egf (118319905): pro-epidermal growth factor isoform X1 [K04357]
  fgf24 (118319932): fibroblast growth factor 24 [K04358]
  fgf16 (118319996): fibroblast growth factor 16 [K04358]
  118320035: fibroblast growth factor 4A-like [K04358]
  itgav (118320435): integrin alpha-V [K06487]
  arhgef7a (118320450): rho guanine nucleotide exchange factor 7a isoform X1 [K13710]
  fn1a (118320527): fibronectin 1a [K05717]
  pikfyve (118320561): 1-phosphatidylinositol 3-phosphate 5-kinase isoform X1 [K00921; EC 2.7.1.150]

## Compounds on the reference map, across all species
1-Acyl-sn-glycerol 3-phosphate; Acetylcholine; 1-Phosphatidyl-D-myo-inositol 4,5-bisphosphate; Phosphatidylinositol-3,4,5-trisphosphate; 1-Phosphatidyl-1D-myo-inositol 3,4-bisphosphate

## Related pathways
  MAPK signaling pathway; Focal adhesion; Adherens junction
